# Kalax.0419s0020 targets (part 1 of 2)

Organism: Kalanchoe marnieriana
Source: PlantRegMap
Method: promoter scan with the factor's binding motif, no further support

Genes with the motif in their promoter (3227):
Kalax.0001s0003, Kalax.0001s0037, Kalax.0001s0044, Kalax.0001s0051, Kalax.0001s0057, Kalax.0001s0060, Kalax.0001s0078, Kalax.0001s0092, Kalax.0001s0094, Kalax.0001s0104, Kalax.0001s0122, Kalax.0001s0134, Kalax.0001s0144, Kalax.0001s0158, Kalax.0001s0207, Kalax.0001s0211, Kalax.0001s0216, Kalax.0001s0236, Kalax.0001s0239, Kalax.0001s0257, Kalax.0001s0267, Kalax.0002s0017, Kalax.0002s0023, Kalax.0002s0026, Kalax.0002s0036,
Kalax.0002s0060, Kalax.0002s0069, Kalax.0002s0075, Kalax.0002s0088, Kalax.0002s0113, Kalax.0002s0114, Kalax.0002s0123, Kalax.0002s0130, Kalax.0002s0135, Kalax.0002s0142, Kalax.0002s0166, Kalax.0002s0183, Kalax.0002s0203, Kalax.0002s0227, Kalax.0002s0233, Kalax.0002s0237, Kalax.0002s0251, Kalax.0002s0264, Kalax.0002s0273, Kalax.0002s0293, Kalax.0002s0314, Kalax.0002s0315, Kalax.0002s0327, Kalax.0002s0334, Kalax.0003s0003,
Kalax.0003s0006, Kalax.0003s0007, Kalax.0003s0027, Kalax.0003s0053, Kalax.0003s0069, Kalax.0003s0093, Kalax.0003s0116, Kalax.0003s0137, Kalax.0003s0152, Kalax.0003s0200, Kalax.0003s0206, Kalax.0003s0213, Kalax.0003s0227, Kalax.0003s0230, Kalax.0003s0231, Kalax.0003s0239, Kalax.0003s0256, Kalax.0003s0261, Kalax.0003s0264, Kalax.0003s0269, Kalax.0003s0298, Kalax.0004s0025, Kalax.0004s0069, Kalax.0004s0086, Kalax.0004s0089,
Kalax.0004s0113, Kalax.0004s0115, Kalax.0004s0118, Kalax.0004s0126, Kalax.0004s0129, Kalax.0004s0141, Kalax.0004s0143, Kalax.0004s0156, Kalax.0004s0159, Kalax.0004s0242, Kalax.0004s0256, Kalax.0004s0268, Kalax.0004s0282, Kalax.0004s0286, Kalax.0004s0287, Kalax.0004s0313, Kalax.0005s0002, Kalax.0005s0016, Kalax.0005s0141, Kalax.0005s0143, Kalax.0005s0162, Kalax.0005s0176, Kalax.0005s0232, Kalax.0005s0243, Kalax.0005s0257,
Kalax.0005s0260, Kalax.0005s0269, Kalax.0005s0295, Kalax.0005s0303, Kalax.0006s0031, Kalax.0006s0032, Kalax.0006s0041, Kalax.0006s0058, Kalax.0006s0082, Kalax.0006s0112, Kalax.0006s0129, Kalax.0006s0141, Kalax.0006s0148, Kalax.0006s0149, Kalax.0006s0150, Kalax.0006s0155, Kalax.0006s0165, Kalax.0006s0213, Kalax.0006s0215, Kalax.0006s0222, Kalax.0006s0223, Kalax.0006s0229, Kalax.0006s0232, Kalax.0006s0242, Kalax.0006s0262,
Kalax.0006s0265, Kalax.0006s0269, Kalax.0006s0278, Kalax.0007s0005, Kalax.0007s0029, Kalax.0007s0094, Kalax.0007s0117, Kalax.0007s0129, Kalax.0007s0136, Kalax.0007s0137, Kalax.0007s0181, Kalax.0007s0185, Kalax.0007s0213, Kalax.0007s0217, Kalax.0007s0225, Kalax.0008s0012, Kalax.0008s0027, Kalax.0008s0042, Kalax.0008s0072, Kalax.0008s0073, Kalax.0008s0082, Kalax.0008s0087, Kalax.0008s0124, Kalax.0008s0143, Kalax.0008s0159,
Kalax.0008s0160, Kalax.0008s0175, Kalax.0008s0176, Kalax.0008s0180, Kalax.0008s0185, Kalax.0008s0189, Kalax.0008s0194, Kalax.0008s0196, Kalax.0008s0200, Kalax.0008s0207, Kalax.0008s0222, Kalax.0008s0226, Kalax.0009s0005, Kalax.0009s0031, Kalax.0009s0050, Kalax.0009s0076, Kalax.0009s0105, Kalax.0009s0128, Kalax.0009s0138, Kalax.0009s0150, Kalax.0009s0199, Kalax.0009s0212, Kalax.0009s0221, Kalax.0009s0282, Kalax.0009s0283,
Kalax.0010s0011, Kalax.0010s0027, Kalax.0010s0031, Kalax.0010s0039, Kalax.0010s0081, Kalax.0010s0091, Kalax.0010s0093, Kalax.0010s0108, Kalax.0010s0118, Kalax.0010s0119, Kalax.0010s0136, Kalax.0010s0143, Kalax.0010s0164, Kalax.0010s0194, Kalax.0010s0201, Kalax.0010s0224, Kalax.0010s0230, Kalax.0010s0243, Kalax.0010s0254, Kalax.0010s0255, Kalax.0010s0256, Kalax.0010s0278, Kalax.0010s0282, Kalax.0011s0013, Kalax.0011s0039,
Kalax.0011s0052, Kalax.0011s0060, Kalax.0011s0064, Kalax.0011s0066, Kalax.0011s0067, Kalax.0011s0076, Kalax.0011s0097, Kalax.0011s0106, Kalax.0011s0107, Kalax.0011s0117, Kalax.0011s0119, Kalax.0011s0189, Kalax.0011s0207, Kalax.0012s0003, Kalax.0012s0020, Kalax.0012s0035, Kalax.0012s0043, Kalax.0012s0044, Kalax.0012s0055, Kalax.0012s0065, Kalax.0012s0099, Kalax.0012s0171, Kalax.0012s0193, Kalax.0012s0218, Kalax.0012s0223,
Kalax.0012s0224, Kalax.0012s0225, Kalax.0012s0226, Kalax.0012s0256, Kalax.0013s0021, Kalax.0013s0023, Kalax.0013s0024, Kalax.0013s0033, Kalax.0013s0034, Kalax.0013s0036, Kalax.0013s0059, Kalax.0013s0086, Kalax.0013s0087, Kalax.0013s0092, Kalax.0013s0101, Kalax.0013s0105, Kalax.0013s0108, Kalax.0013s0123, Kalax.0013s0124, Kalax.0013s0134, Kalax.0013s0140, Kalax.0013s0153, Kalax.0013s0168, Kalax.0013s0201, Kalax.0013s0220,
Kalax.0013s0241, Kalax.0013s0247, Kalax.0013s0274, Kalax.0014s0032, Kalax.0014s0033, Kalax.0014s0039, Kalax.0014s0088, Kalax.0014s0090, Kalax.0014s0097, Kalax.0014s0103, Kalax.0014s0106, Kalax.0014s0119, Kalax.0014s0120, Kalax.0014s0124, Kalax.0014s0128, Kalax.0014s0145, Kalax.0014s0146, Kalax.0014s0148, Kalax.0014s0150, Kalax.0014s0157, Kalax.0014s0158, Kalax.0014s0168, Kalax.0015s0002, Kalax.0015s0010, Kalax.0015s0011,
Kalax.0015s0020, Kalax.0015s0021, Kalax.0015s0027, Kalax.0015s0050, Kalax.0015s0071, Kalax.0015s0077, Kalax.0015s0088, Kalax.0015s0105, Kalax.0015s0107, Kalax.0015s0113, Kalax.0015s0120, Kalax.0015s0125, Kalax.0015s0129, Kalax.0015s0130, Kalax.0015s0137, Kalax.0015s0139, Kalax.0015s0157, Kalax.0015s0158, Kalax.0015s0170, Kalax.0015s0171, Kalax.0015s0182, Kalax.0015s0208, Kalax.0016s0011, Kalax.0016s0063, Kalax.0016s0096,
Kalax.0016s0106, Kalax.0016s0120, Kalax.0016s0138, Kalax.0016s0167, Kalax.0016s0168, Kalax.0016s0170, Kalax.0016s0180, Kalax.0016s0192, Kalax.0016s0199, Kalax.0016s0215, Kalax.0016s0219, Kalax.0016s0225, Kalax.0016s0232, Kalax.0016s0233, Kalax.0016s0251, Kalax.0017s0043, Kalax.0017s0049, Kalax.0017s0092, Kalax.0017s0105, Kalax.0017s0110, Kalax.0017s0146, Kalax.0017s0147, Kalax.0017s0149, Kalax.0017s0154, Kalax.0017s0162,
Kalax.0017s0165, Kalax.0017s0180, Kalax.0017s0191, Kalax.0017s0201, Kalax.0017s0220, Kalax.0017s0226, Kalax.0018s0004, Kalax.0018s0013, Kalax.0018s0014, Kalax.0018s0018, Kalax.0018s0060, Kalax.0018s0061, Kalax.0018s0085, Kalax.0018s0091, Kalax.0018s0098, Kalax.0018s0103, Kalax.0018s0141, Kalax.0018s0143, Kalax.0018s0146, Kalax.0018s0159, Kalax.0018s0190, Kalax.0019s0006, Kalax.0019s0019, Kalax.0019s0029, Kalax.0019s0033,
Kalax.0019s0048, Kalax.0019s0051, Kalax.0019s0057, Kalax.0019s0058, Kalax.0019s0063, Kalax.0019s0064, Kalax.0019s0065, Kalax.0019s0071, Kalax.0019s0104, Kalax.0019s0106, Kalax.0019s0110, Kalax.0019s0114, Kalax.0019s0145, Kalax.0019s0170, Kalax.0020s0045, Kalax.0020s0046, Kalax.0020s0047, Kalax.0020s0051, Kalax.0020s0052, Kalax.0020s0070, Kalax.0020s0088, Kalax.0020s0109, Kalax.0020s0113, Kalax.0020s0119, Kalax.0020s0160,
Kalax.0020s0177, Kalax.0020s0178, Kalax.0020s0192, Kalax.0020s0203, Kalax.0021s0032, Kalax.0021s0053, Kalax.0021s0056, Kalax.0021s0100, Kalax.0021s0114, Kalax.0021s0115, Kalax.0021s0120, Kalax.0021s0130, Kalax.0021s0132, Kalax.0022s0006, Kalax.0022s0008, Kalax.0022s0037, Kalax.0022s0054, Kalax.0022s0056, Kalax.0022s0057, Kalax.0022s0079, Kalax.0022s0085, Kalax.0022s0101, Kalax.0022s0110, Kalax.0022s0121, Kalax.0022s0142,
Kalax.0022s0164, Kalax.0022s0165, Kalax.0022s0179, Kalax.0022s0184, Kalax.0022s0199, Kalax.0022s0203, Kalax.0023s0034, Kalax.0023s0039, Kalax.0023s0050, Kalax.0023s0059, Kalax.0023s0090, Kalax.0023s0104, Kalax.0023s0136, Kalax.0023s0144, Kalax.0023s0154, Kalax.0024s0014, Kalax.0024s0033, Kalax.0024s0046, Kalax.0024s0054, Kalax.0024s0055, Kalax.0024s0066, Kalax.0024s0071, Kalax.0024s0072, Kalax.0024s0095, Kalax.0024s0124,
Kalax.0024s0133, Kalax.0024s0134, Kalax.0024s0149, Kalax.0024s0160, Kalax.0024s0170, Kalax.0024s0184, Kalax.0025s0013, Kalax.0025s0021, Kalax.0025s0084, Kalax.0025s0085, Kalax.0025s0094, Kalax.0025s0099, Kalax.0026s0023, Kalax.0026s0031, Kalax.0026s0039, Kalax.0026s0069, Kalax.0026s0108, Kalax.0026s0118, Kalax.0026s0140, Kalax.0026s0169, Kalax.0026s0185, Kalax.0026s0191, Kalax.0026s0197, Kalax.0027s0014, Kalax.0027s0018,
Kalax.0027s0036, Kalax.0027s0079, Kalax.0027s0129, Kalax.0027s0131, Kalax.0027s0136, Kalax.0028s0002, Kalax.0028s0055, Kalax.0028s0056, Kalax.0028s0073, Kalax.0028s0081, Kalax.0028s0085, Kalax.0028s0102, Kalax.0028s0104, Kalax.0028s0109, Kalax.0028s0151, Kalax.0028s0152, Kalax.0028s0174, Kalax.0028s0181, Kalax.0028s0190, Kalax.0029s0012, Kalax.0029s0036, Kalax.0029s0039, Kalax.0029s0044, Kalax.0029s0057, Kalax.0029s0064,
Kalax.0029s0066, Kalax.0029s0087, Kalax.0029s0106, Kalax.0029s0157, Kalax.0030s0017, Kalax.0030s0024, Kalax.0030s0036, Kalax.0030s0049, Kalax.0030s0105, Kalax.0030s0115, Kalax.0030s0118, Kalax.0030s0122, Kalax.0030s0136, Kalax.0030s0140, Kalax.0030s0147, Kalax.0030s0148, Kalax.0030s0149, Kalax.0030s0150, Kalax.0031s0002, Kalax.0031s0029, Kalax.0031s0033, Kalax.0031s0036, Kalax.0031s0056, Kalax.0031s0101, Kalax.0031s0120,
Kalax.0032s0036, Kalax.0032s0043, Kalax.0032s0066, Kalax.0032s0068, Kalax.0032s0081, Kalax.0032s0089, Kalax.0032s0092, Kalax.0032s0095, Kalax.0032s0103, Kalax.0032s0119, Kalax.0032s0126, Kalax.0032s0127, Kalax.0032s0145, Kalax.0032s0151, Kalax.0032s0152, Kalax.0033s0051, Kalax.0033s0055, Kalax.0033s0061, Kalax.0033s0068, Kalax.0033s0080, Kalax.0033s0112, Kalax.0033s0142, Kalax.0033s0152, Kalax.0033s0153, Kalax.0033s0158,
Kalax.0034s0009, Kalax.0034s0015, Kalax.0034s0036, Kalax.0034s0041, Kalax.0034s0045, Kalax.0034s0049, Kalax.0034s0055, Kalax.0034s0061, Kalax.0034s0062, Kalax.0034s0070, Kalax.0034s0074, Kalax.0034s0083, Kalax.0034s0084, Kalax.0034s0095, Kalax.0034s0129, Kalax.0034s0158, Kalax.0034s0169, Kalax.0034s0170, Kalax.0034s0171, Kalax.0034s0173, Kalax.0034s0182, Kalax.0034s0184, Kalax.0035s0032, Kalax.0035s0039, Kalax.0035s0042,
Kalax.0035s0044, Kalax.0035s0062, Kalax.0035s0073, Kalax.0035s0096, Kalax.0035s0102, Kalax.0035s0109, Kalax.0035s0111, Kalax.0035s0120, Kalax.0036s0014, Kalax.0036s0017, Kalax.0036s0022, Kalax.0036s0040, Kalax.0036s0052, Kalax.0036s0070, Kalax.0036s0084, Kalax.0036s0096, Kalax.0036s0099, Kalax.0036s0103, Kalax.0036s0112, Kalax.0036s0116, Kalax.0036s0129, Kalax.0036s0131, Kalax.0036s0147, Kalax.0036s0153, Kalax.0036s0164,
Kalax.0036s0166, Kalax.0037s0018, Kalax.0037s0037, Kalax.0037s0077, Kalax.0037s0083, Kalax.0037s0095, Kalax.0037s0106, Kalax.0037s0115, Kalax.0037s0126, Kalax.0037s0133, Kalax.0037s0136, Kalax.0037s0156, Kalax.0038s0018, Kalax.0038s0019, Kalax.0038s0033, Kalax.0038s0035, Kalax.0038s0038, Kalax.0038s0079, Kalax.0038s0088, Kalax.0038s0089, Kalax.0038s0098, Kalax.0038s0099, Kalax.0038s0102, Kalax.0038s0103, Kalax.0038s0104,
Kalax.0038s0107, Kalax.0038s0118, Kalax.0038s0165, Kalax.0038s0166, Kalax.0038s0175, Kalax.0039s0021, Kalax.0039s0033, Kalax.0039s0034, Kalax.0039s0047, Kalax.0039s0066, Kalax.0039s0075, Kalax.0039s0078, Kalax.0039s0079, Kalax.0039s0093, Kalax.0039s0180, Kalax.0040s0008, Kalax.0040s0010, Kalax.0040s0012, Kalax.0040s0025, Kalax.0040s0046, Kalax.0040s0053, Kalax.0040s0067, Kalax.0040s0075, Kalax.0040s0110, Kalax.0040s0120,
Kalax.0041s0002, Kalax.0041s0008, Kalax.0041s0010, Kalax.0041s0015, Kalax.0041s0022, Kalax.0041s0024, Kalax.0041s0025, Kalax.0041s0028, Kalax.0041s0061, Kalax.0041s0068, Kalax.0041s0075, Kalax.0041s0076, Kalax.0041s0093, Kalax.0041s0141, Kalax.0042s0048, Kalax.0042s0055, Kalax.0042s0100, Kalax.0042s0102, Kalax.0042s0106, Kalax.0042s0107, Kalax.0042s0126, Kalax.0042s0127, Kalax.0042s0149, Kalax.0042s0154, Kalax.0042s0155,
Kalax.0043s0004, Kalax.0043s0005, Kalax.0043s0031, Kalax.0043s0038, Kalax.0043s0041, Kalax.0043s0043, Kalax.0043s0093, Kalax.0043s0102, Kalax.0044s0009, Kalax.0044s0025, Kalax.0044s0031, Kalax.0044s0035, Kalax.0044s0041, Kalax.0044s0050, Kalax.0044s0062, Kalax.0044s0076, Kalax.0044s0082, Kalax.0044s0104, Kalax.0044s0116, Kalax.0044s0143, Kalax.0044s0145, Kalax.0044s0159, Kalax.0045s0014, Kalax.0045s0019, Kalax.0045s0020,
Kalax.0045s0039, Kalax.0045s0042, Kalax.0045s0047, Kalax.0045s0064, Kalax.0045s0097, Kalax.0045s0109, Kalax.0045s0128, Kalax.0045s0150, Kalax.0046s0008, Kalax.0046s0018, Kalax.0046s0039, Kalax.0046s0068, Kalax.0046s0094, Kalax.0047s0015, Kalax.0047s0040, Kalax.0047s0093, Kalax.0048s0003, Kalax.0048s0026, Kalax.0048s0038, Kalax.0048s0049, Kalax.0049s0008, Kalax.0049s0106, Kalax.0049s0107, Kalax.0049s0116, Kalax.0049s0138,
Kalax.0049s0139, Kalax.0049s0148, Kalax.0050s0041, Kalax.0050s0053, Kalax.0050s0072, Kalax.0050s0094, Kalax.0050s0099, Kalax.0050s0108, Kalax.0050s0114, Kalax.0050s0115, Kalax.0051s0003, Kalax.0051s0039, Kalax.0051s0046, Kalax.0051s0047, Kalax.0051s0050, Kalax.0051s0052, Kalax.0051s0088, Kalax.0051s0111, Kalax.0051s0125, Kalax.0052s0014, Kalax.0052s0025, Kalax.0052s0028, Kalax.0052s0044, Kalax.0052s0056, Kalax.0052s0064,
Kalax.0052s0066, Kalax.0052s0121, Kalax.0052s0124, Kalax.0053s0019, Kalax.0053s0027, Kalax.0053s0039, Kalax.0053s0054, Kalax.0053s0085, Kalax.0053s0095, Kalax.0053s0101, Kalax.0053s0105, Kalax.0053s0109, Kalax.0053s0120, Kalax.0053s0127, Kalax.0054s0005, Kalax.0054s0019, Kalax.0054s0025, Kalax.0054s0027, Kalax.0054s0030, Kalax.0054s0092, Kalax.0054s0096, Kalax.0054s0099, Kalax.0054s0107, Kalax.0054s0122, Kalax.0055s0018,
Kalax.0055s0062, Kalax.0055s0084, Kalax.0055s0107, Kalax.0056s0038, Kalax.0056s0068, Kalax.0056s0079, Kalax.0056s0096, Kalax.0056s0099, Kalax.0056s0105, Kalax.0056s0124, Kalax.0056s0126, Kalax.0056s0127, Kalax.0057s0001, Kalax.0057s0025, Kalax.0057s0026, Kalax.0057s0045, Kalax.0057s0047, Kalax.0057s0050, Kalax.0057s0062, Kalax.0057s0069, Kalax.0057s0072, Kalax.0057s0090, Kalax.0057s0091, Kalax.0057s0116, Kalax.0057s0128,
Kalax.0057s0157, Kalax.0058s0009, Kalax.0058s0012, Kalax.0058s0030, Kalax.0058s0045, Kalax.0058s0063, Kalax.0058s0089, Kalax.0058s0091, Kalax.0058s0097, Kalax.0058s0100, Kalax.0058s0112, Kalax.0059s0024, Kalax.0059s0065, Kalax.0060s0010, Kalax.0060s0011, Kalax.0060s0021, Kalax.0060s0060, Kalax.0060s0066, Kalax.0060s0087, Kalax.0060s0100, Kalax.0060s0102, Kalax.0060s0104, Kalax.0060s0127, Kalax.0060s0131, Kalax.0060s0134,
Kalax.0060s0138, Kalax.0060s0142, Kalax.0060s0148, Kalax.0061s0003, Kalax.0061s0005, Kalax.0061s0074, Kalax.0061s0076, Kalax.0061s0078, Kalax.0061s0102, Kalax.0061s0112, Kalax.0061s0131, Kalax.0061s0145, Kalax.0061s0146, Kalax.0061s0148, Kalax.0062s0013, Kalax.0062s0042, Kalax.0062s0046, Kalax.0062s0053, Kalax.0062s0065, Kalax.0062s0103, Kalax.0063s0002, Kalax.0063s0014, Kalax.0063s0021, Kalax.0063s0027, Kalax.0063s0035,
Kalax.0063s0068, Kalax.0063s0072, Kalax.0063s0083, Kalax.0063s0087, Kalax.0063s0093, Kalax.0063s0100, Kalax.0063s0123, Kalax.0063s0126, Kalax.0063s0129, Kalax.0063s0139, Kalax.0064s0019, Kalax.0064s0025, Kalax.0064s0036, Kalax.0064s0061, Kalax.0064s0072, Kalax.0064s0081, Kalax.0064s0082, Kalax.0065s0016, Kalax.0065s0026, Kalax.0065s0032, Kalax.0065s0074, Kalax.0065s0096, Kalax.0065s0108, Kalax.0066s0004, Kalax.0066s0009,
Kalax.0066s0040, Kalax.0066s0043, Kalax.0066s0097, Kalax.0067s0033, Kalax.0067s0049, Kalax.0067s0068, Kalax.0067s0091, Kalax.0067s0117, Kalax.0067s0127, Kalax.0068s0029, Kalax.0068s0048, Kalax.0068s0062, Kalax.0069s0055, Kalax.0069s0067, Kalax.0070s0016, Kalax.0070s0023, Kalax.0070s0028, Kalax.0070s0029, Kalax.0070s0030, Kalax.0070s0033, Kalax.0070s0037, Kalax.0071s0047, Kalax.0071s0049, Kalax.0071s0063, Kalax.0071s0079,
Kalax.0072s0033, Kalax.0072s0042, Kalax.0072s0043, Kalax.0072s0054, Kalax.0072s0068, Kalax.0072s0074, Kalax.0072s0097, Kalax.0072s0098, Kalax.0073s0006, Kalax.0073s0040, Kalax.0073s0044, Kalax.0073s0069, Kalax.0073s0075, Kalax.0073s0084, Kalax.0073s0085, Kalax.0073s0090, Kalax.0073s0094, Kalax.0073s0095, Kalax.0074s0029, Kalax.0074s0049, Kalax.0075s0008, Kalax.0075s0018, Kalax.0075s0034, Kalax.0075s0036, Kalax.0075s0045,
Kalax.0075s0051, Kalax.0075s0052, Kalax.0075s0055, Kalax.0075s0056, Kalax.0075s0057, Kalax.0076s0008, Kalax.0076s0040, Kalax.0076s0043, Kalax.0076s0081, Kalax.0077s0017, Kalax.0077s0050, Kalax.0077s0057, Kalax.0077s0068, Kalax.0077s0084, Kalax.0078s0043, Kalax.0078s0086, Kalax.0078s0088, Kalax.0078s0089, Kalax.0078s0092, Kalax.0079s0049, Kalax.0079s0050, Kalax.0079s0062, Kalax.0080s0004, Kalax.0080s0005, Kalax.0080s0048,
Kalax.0080s0052, Kalax.0080s0055, Kalax.0081s0008, Kalax.0081s0011, Kalax.0081s0064, Kalax.0081s0111, Kalax.0082s0007, Kalax.0082s0019, Kalax.0082s0021, Kalax.0082s0028, Kalax.0082s0099, Kalax.0083s0023, Kalax.0083s0054, Kalax.0084s0029, Kalax.0084s0037, Kalax.0084s0054, Kalax.0084s0058, Kalax.0084s0097, Kalax.0085s0034, Kalax.0085s0041, Kalax.0085s0065, Kalax.0085s0079, Kalax.0085s0095, Kalax.0085s0106, Kalax.0085s0118,
Kalax.0085s0119, Kalax.0086s0019, Kalax.0086s0035, Kalax.0086s0036, Kalax.0086s0055, Kalax.0086s0067, Kalax.0086s0076, Kalax.0086s0097, Kalax.0087s0002, Kalax.0087s0005, Kalax.0087s0016, Kalax.0087s0017, Kalax.0087s0024, Kalax.0087s0036, Kalax.0087s0067, Kalax.0087s0077, Kalax.0087s0081, Kalax.0087s0083, Kalax.0087s0085, Kalax.0088s0006, Kalax.0088s0030, Kalax.0088s0032, Kalax.0088s0043, Kalax.0088s0064, Kalax.0088s0066,
Kalax.0088s0077, Kalax.0088s0079, Kalax.0088s0094, Kalax.0089s0017, Kalax.0089s0021, Kalax.0089s0045, Kalax.0089s0052, Kalax.0089s0053, Kalax.0089s0070, Kalax.0089s0072, Kalax.0090s0005, Kalax.0090s0009, Kalax.0090s0031, Kalax.0090s0048, Kalax.0090s0070, Kalax.0090s0077, Kalax.0091s0002, Kalax.0091s0009, Kalax.0091s0018, Kalax.0091s0031, Kalax.0091s0040, Kalax.0091s0048, Kalax.0091s0096, Kalax.0091s0100, Kalax.0091s0109,
Kalax.0091s0116, Kalax.0092s0003, Kalax.0092s0021, Kalax.0092s0031, Kalax.0092s0037, Kalax.0092s0038, Kalax.0092s0095, Kalax.0092s0108, Kalax.0093s0026, Kalax.0093s0034, Kalax.0093s0038, Kalax.0093s0051, Kalax.0093s0092, Kalax.0094s0011, Kalax.0094s0016, Kalax.0094s0017, Kalax.0094s0020, Kalax.0094s0021, Kalax.0094s0022, Kalax.0095s0004, Kalax.0095s0074, Kalax.0095s0081, Kalax.0095s0088, Kalax.0095s0091, Kalax.0096s0017,
Kalax.0096s0063, Kalax.0096s0068, Kalax.0096s0078, Kalax.0096s0079, Kalax.0096s0084, Kalax.0097s0013, Kalax.0097s0028, Kalax.0097s0029, Kalax.0097s0076, Kalax.0097s0093, Kalax.0097s0104, Kalax.0098s0002, Kalax.0098s0012, Kalax.0098s0015, Kalax.0098s0033, Kalax.0098s0035, Kalax.0098s0064, Kalax.0099s0007, Kalax.0099s0076, Kalax.0099s0083, Kalax.0100s0011, Kalax.0100s0034, Kalax.0100s0040, Kalax.0100s0097, Kalax.0100s0100,
Kalax.0100s0103, Kalax.0101s0037, Kalax.0101s0045, Kalax.0102s0002, Kalax.0102s0011, Kalax.0102s0019, Kalax.0102s0025, Kalax.0102s0026, Kalax.0102s0027, Kalax.0102s0043, Kalax.0102s0065, Kalax.0102s0067, Kalax.0102s0077, Kalax.0102s0085, Kalax.0103s0034, Kalax.0103s0035, Kalax.0103s0061, Kalax.0103s0077, Kalax.0103s0078, Kalax.0104s0017, Kalax.0104s0021, Kalax.0104s0038, Kalax.0104s0049, Kalax.0104s0063, Kalax.0104s0064,
Kalax.0104s0072, Kalax.0105s0005, Kalax.0105s0013, Kalax.0105s0025, Kalax.0105s0026, Kalax.0105s0027, Kalax.0105s0045, Kalax.0105s0066, Kalax.0105s0070, Kalax.0105s0078, Kalax.0106s0013, Kalax.0106s0034, Kalax.0106s0074, Kalax.0107s0007, Kalax.0107s0047, Kalax.0107s0048, Kalax.0108s0009, Kalax.0108s0010, Kalax.0108s0020, Kalax.0108s0051, Kalax.0108s0068, Kalax.0109s0014, Kalax.0109s0018, Kalax.0109s0019, Kalax.0109s0026,
Kalax.0109s0042, Kalax.0109s0063, Kalax.0109s0104, Kalax.0110s0029, Kalax.0110s0040, Kalax.0110s0064, Kalax.0110s0079, Kalax.0110s0088, Kalax.0110s0089, Kalax.0111s0006, Kalax.0111s0044, Kalax.0111s0045, Kalax.0111s0059, Kalax.0111s0080, Kalax.0112s0048, Kalax.0112s0057, Kalax.0112s0063, Kalax.0112s0075, Kalax.0112s0076, Kalax.0112s0096, Kalax.0113s0048, Kalax.0114s0001, Kalax.0114s0015, Kalax.0114s0023, Kalax.0114s0037,
Kalax.0114s0054, Kalax.0114s0056, Kalax.0114s0069, Kalax.0114s0070, Kalax.0114s0074, Kalax.0114s0105, Kalax.0114s0115, Kalax.0114s0118, Kalax.0114s0121, Kalax.0114s0122, Kalax.0115s0024, Kalax.0115s0030, Kalax.0115s0036, Kalax.0115s0082, Kalax.0115s0089, Kalax.0115s0098, Kalax.0116s0028, Kalax.0116s0029, Kalax.0116s0063, Kalax.0116s0066, Kalax.0117s0002, Kalax.0117s0009, Kalax.0117s0061, Kalax.0117s0063, Kalax.0117s0076,
Kalax.0117s0084, Kalax.0118s0026, Kalax.0118s0035, Kalax.0118s0051, Kalax.0118s0058, Kalax.0118s0064, Kalax.0118s0070, Kalax.0119s0032, Kalax.0119s0049, Kalax.0120s0030, Kalax.0120s0034, Kalax.0120s0044, Kalax.0121s0058, Kalax.0122s0008, Kalax.0122s0046, Kalax.0122s0061, Kalax.0122s0065, Kalax.0123s0029, Kalax.0123s0050, Kalax.0124s0011, Kalax.0124s0064, Kalax.0124s0070, Kalax.0125s0004, Kalax.0125s0028, Kalax.0125s0040,
Kalax.0126s0015, Kalax.0126s0032, Kalax.0126s0041, Kalax.0126s0061, Kalax.0126s0063, Kalax.0126s0071, Kalax.0126s0072, Kalax.0127s0010, Kalax.0127s0074, Kalax.0128s0018, Kalax.0128s0032, Kalax.0128s0034, Kalax.0128s0074, Kalax.0130s0016, Kalax.0130s0038, Kalax.0130s0041, Kalax.0130s0042, Kalax.0130s0044, Kalax.0130s0045, Kalax.0130s0048, Kalax.0130s0056, Kalax.0130s0063, Kalax.0130s0071, Kalax.0130s0085, Kalax.0131s0037,
Kalax.0131s0038, Kalax.0131s0056, Kalax.0131s0063, Kalax.0131s0069, Kalax.0131s0080, Kalax.0131s0083, Kalax.0132s0013, Kalax.0132s0057, Kalax.0132s0084, Kalax.0133s0003, Kalax.0133s0016, Kalax.0133s0019, Kalax.0133s0025, Kalax.0134s0004, Kalax.0134s0016, Kalax.0134s0020, Kalax.0134s0026, Kalax.0134s0043, Kalax.0135s0005, Kalax.0135s0008, Kalax.0135s0029, Kalax.0135s0041, Kalax.0136s0003, Kalax.0136s0010, Kalax.0136s0029,
Kalax.0136s0033, Kalax.0136s0040, Kalax.0136s0043, Kalax.0136s0044, Kalax.0136s0048, Kalax.0136s0053, Kalax.0136s0056, Kalax.0136s0058, Kalax.0136s0064, Kalax.0136s0073, Kalax.0136s0074, Kalax.0136s0077, Kalax.0136s0082, Kalax.0136s0084, Kalax.0136s0087, Kalax.0136s0095, Kalax.0136s0133, Kalax.0137s0015, Kalax.0137s0033, Kalax.0137s0042, Kalax.0137s0069, Kalax.0137s0070, Kalax.0137s0071, Kalax.0137s0072, Kalax.0138s0007,
Kalax.0138s0011, Kalax.0138s0049, Kalax.0139s0002, Kalax.0139s0032, Kalax.0139s0063, Kalax.0140s0012, Kalax.0140s0019, Kalax.0140s0032, Kalax.0140s0033, Kalax.0140s0039, Kalax.0140s0046, Kalax.0140s0047, Kalax.0140s0053, Kalax.0140s0058, Kalax.0140s0074, Kalax.0140s0097, Kalax.0141s0038, Kalax.0141s0042, Kalax.0142s0003, Kalax.0142s0033, Kalax.0143s0035, Kalax.0143s0040, Kalax.0143s0047, Kalax.0144s0008, Kalax.0144s0053,
Kalax.0145s0002, Kalax.0145s0032, Kalax.0145s0035, Kalax.0145s0043, Kalax.0145s0054, Kalax.0146s0002, Kalax.0146s0030, Kalax.0146s0039, Kalax.0146s0046, Kalax.0146s0075, Kalax.0146s0077, Kalax.0146s0079, Kalax.0146s0082, Kalax.0146s0088, Kalax.0147s0043, Kalax.0147s0047, Kalax.0147s0057, Kalax.0147s0058, Kalax.0147s0066, Kalax.0148s0039, Kalax.0148s0049, Kalax.0149s0013, Kalax.0150s0046, Kalax.0150s0050, Kalax.0150s0052,
Kalax.0151s0048, Kalax.0152s0004, Kalax.0152s0009, Kalax.0152s0012, Kalax.0152s0022, Kalax.0152s0032, Kalax.0152s0048, Kalax.0152s0052, Kalax.0152s0056, Kalax.0152s0057, Kalax.0152s0071, Kalax.0152s0093, Kalax.0153s0002, Kalax.0153s0042, Kalax.0153s0059, Kalax.0154s0006, Kalax.0154s0043, Kalax.0155s0002, Kalax.0155s0020, Kalax.0155s0042, Kalax.0155s0057, Kalax.0156s0010, Kalax.0156s0029, Kalax.0156s0034, Kalax.0156s0055,
Kalax.0156s0061, Kalax.0156s0063, Kalax.0156s0067, Kalax.0157s0044, Kalax.0157s0056, Kalax.0158s0052, Kalax.0159s0011, Kalax.0159s0047, Kalax.0159s0059, Kalax.0159s0061, Kalax.0160s0028, Kalax.0160s0029, Kalax.0160s0038, Kalax.0160s0041, Kalax.0160s0045, Kalax.0160s0059, Kalax.0161s0032, Kalax.0162s0010, Kalax.0162s0034, Kalax.0162s0038, Kalax.0162s0052, Kalax.0162s0075, Kalax.0162s0103, Kalax.0162s0104, Kalax.0163s0029,
Kalax.0163s0030, Kalax.0163s0031, Kalax.0163s0039, Kalax.0164s0016, Kalax.0164s0034, Kalax.0164s0052, Kalax.0164s0062, Kalax.0164s0065, Kalax.0165s0032, Kalax.0165s0041, Kalax.0165s0058, Kalax.0165s0063, Kalax.0166s0022, Kalax.0166s0036, Kalax.0166s0038, Kalax.0166s0054, Kalax.0166s0065, Kalax.0166s0071, Kalax.0168s0009, Kalax.0168s0019, Kalax.0168s0033, Kalax.0168s0034, Kalax.0168s0036, Kalax.0168s0037, Kalax.0168s0063,
Kalax.0168s0073, Kalax.0169s0002, Kalax.0169s0011, Kalax.0169s0019, Kalax.0169s0034, Kalax.0169s0038, Kalax.0170s0013, Kalax.0170s0026, Kalax.0170s0046, Kalax.0170s0052, Kalax.0170s0059, Kalax.0170s0065, Kalax.0171s0039, Kalax.0171s0041, Kalax.0172s0002, Kalax.0172s0013, Kalax.0172s0018, Kalax.0172s0052, Kalax.0172s0053, Kalax.0172s0071, Kalax.0173s0002, Kalax.0173s0014, Kalax.0173s0021, Kalax.0173s0024, Kalax.0174s0002,
Kalax.0174s0007, Kalax.0174s0011, Kalax.0174s0012, Kalax.0174s0035, Kalax.0174s0036, Kalax.0175s0006, Kalax.0175s0007, Kalax.0175s0012, Kalax.0176s0006, Kalax.0176s0029, Kalax.0176s0038, Kalax.0176s0056, Kalax.0176s0062, Kalax.0177s0009, Kalax.0177s0019, Kalax.0177s0021, Kalax.0177s0023, Kalax.0177s0033, Kalax.0177s0073, Kalax.0177s0083, Kalax.0177s0087, Kalax.0178s0001, Kalax.0178s0018, Kalax.0178s0028, Kalax.0178s0031,
Kalax.0178s0067, Kalax.0178s0069, Kalax.0179s0006, Kalax.0179s0019, Kalax.0179s0053, Kalax.0179s0058, Kalax.0179s0073, Kalax.0179s0083, Kalax.0180s0022, Kalax.0180s0028, Kalax.0180s0031, Kalax.0180s0034, Kalax.0180s0045, Kalax.0181s0004, Kalax.0181s0047, Kalax.0181s0070, Kalax.0181s0071, Kalax.0181s0080, Kalax.0182s0020, Kalax.0182s0021, Kalax.0182s0031, Kalax.0182s0038, Kalax.0182s0042, Kalax.0182s0069, Kalax.0183s0054,
Kalax.0184s0025, Kalax.0185s0002, Kalax.0185s0015, Kalax.0185s0023, Kalax.0185s0024, Kalax.0185s0026, Kalax.0185s0050, Kalax.0185s0053, Kalax.0185s0055, Kalax.0186s0010, Kalax.0186s0016, Kalax.0186s0017, Kalax.0186s0018, Kalax.0186s0032, Kalax.0186s0033, Kalax.0186s0034, Kalax.0186s0040, Kalax.0187s0003, Kalax.0187s0004, Kalax.0187s0013, Kalax.0187s0015, Kalax.0187s0017, Kalax.0187s0018, Kalax.0187s0025, Kalax.0187s0039,
Kalax.0187s0045, Kalax.0188s0027, Kalax.0189s0020, Kalax.0189s0053, Kalax.0189s0063, Kalax.0189s0068, Kalax.0189s0072, Kalax.0189s0075, Kalax.0191s0038, Kalax.0192s0010, Kalax.0192s0023, Kalax.0192s0044, Kalax.0193s0018, Kalax.0193s0020, Kalax.0193s0040, Kalax.0193s0058, Kalax.0194s0027, Kalax.0194s0030, Kalax.0195s0015, Kalax.0195s0023, Kalax.0195s0024, Kalax.0195s0035, Kalax.0195s0036, Kalax.0195s0056, Kalax.0195s0064,
Kalax.0195s0071, Kalax.0196s0001, Kalax.0196s0002, Kalax.0196s0003, Kalax.0196s0014, Kalax.0196s0015, Kalax.0196s0028, Kalax.0196s0051, Kalax.0196s0067, Kalax.0196s0083, Kalax.0196s0084, Kalax.0196s0097, Kalax.0196s0100, Kalax.0197s0017, Kalax.0197s0048, Kalax.0198s0006, Kalax.0198s0044, Kalax.0199s0048, Kalax.0199s0052, Kalax.0200s0013, Kalax.0200s0029, Kalax.0201s0035, Kalax.0201s0044, Kalax.0201s0052, Kalax.0202s0009,
Kalax.0202s0013, Kalax.0202s0014, Kalax.0203s0034, Kalax.0203s0051, Kalax.0203s0052, Kalax.0204s0030, Kalax.0204s0036, Kalax.0204s0046, Kalax.0204s0048, Kalax.0204s0052, Kalax.0204s0053, Kalax.0204s0086, Kalax.0205s0002, Kalax.0205s0003, Kalax.0205s0022, Kalax.0205s0038, Kalax.0205s0073, Kalax.0205s0083, Kalax.0206s0002, Kalax.0206s0004, Kalax.0206s0016, Kalax.0206s0022, Kalax.0206s0046, Kalax.0206s0062, Kalax.0207s0005,
Kalax.0208s0008, Kalax.0208s0038, Kalax.0209s0029, Kalax.0209s0043, Kalax.0209s0058, Kalax.0210s0005, Kalax.0210s0021, Kalax.0210s0025, Kalax.0210s0039, Kalax.0210s0047, Kalax.0210s0048, Kalax.0210s0059, Kalax.0210s0069, Kalax.0211s0013, Kalax.0211s0015, Kalax.0211s0039, Kalax.0213s0031, Kalax.0213s0032, Kalax.0213s0056, Kalax.0214s0002, Kalax.0214s0013, Kalax.0214s0031, Kalax.0214s0033, Kalax.0215s0004, Kalax.0215s0010,
Kalax.0215s0044, Kalax.0215s0060, Kalax.0216s0013, Kalax.0217s0031, Kalax.0217s0052, Kalax.0217s0055, Kalax.0217s0056, Kalax.0217s0065, Kalax.0218s0006, Kalax.0218s0011, Kalax.0218s0012, Kalax.0218s0018, Kalax.0218s0019, Kalax.0218s0028, Kalax.0218s0052, Kalax.0220s0002, Kalax.0220s0019, Kalax.0220s0046, Kalax.0220s0049, Kalax.0221s0003, Kalax.0221s0010, Kalax.0221s0013, Kalax.0221s0017, Kalax.0221s0022, Kalax.0222s0024,
Kalax.0222s0025, Kalax.0222s0035, Kalax.0223s0022, Kalax.0223s0035, Kalax.0225s0045, Kalax.0226s0003, Kalax.0226s0013, Kalax.0226s0050, Kalax.0227s0015, Kalax.0227s0035, Kalax.0227s0049, Kalax.0227s0055, Kalax.0228s0021, Kalax.0229s0018, Kalax.0229s0028, Kalax.0229s0044, Kalax.0229s0059, Kalax.0229s0060, Kalax.0229s0061, Kalax.0230s0011, Kalax.0230s0017, Kalax.0231s0033, Kalax.0231s0037, Kalax.0232s0013, Kalax.0232s0014
